Organism: Bacteroides cellulosilyticus DSM 14838
Category: Metabolite Pathway / Metabolic
Propagated by homology from SMP0002096

Summary
The most common pathway for methylglyoxal detoxification is the glyoxalase system, which is composed of two enzymes that together convert methylglyoxal to (R)-lactate in the presence of glutathione. However, in E. coli, a single enzyme, glyoxalase III, catalyzes this conversion in a single step without involvement of glutathione. Activity of glyoxalase III increases at the transition to stationary phase and expression is dependent on RpoS, suggesting that this pathway may be important during stationary phase. (EcoCyc)

Compounds and other labels in the diagram
Acetyl-CoA; an ubiquinol ; D-Lactic acid; Hydrogen Ion; L-Threonine; Pyruvaldehyde; Pyruvate; Pyruvic acid; ubiquinone; Water

Pathway: Methylglyoxal Degradation II (SMP0531290)